ABC transporters - Thiomicrospira sp. S5
KEGG pathway thio02010
Organism: Thiomicrospira sp. S5 (Prokaryotes > Bacteria > other Gammaproteobacteria > Thiomicrospira)
Derived from the reference map by orthology, which does not show that the pathway is active here.
Class: Environmental Information Processing > Membrane transport

[Interactions and regulation (reference wiring, genes placed by orthology)]
* Orthophosphate is linked to the complex of AYJ59_10490 [pstB] + AYJ59_10495 [pstA] + AYJ59_10500 [pstC] + AYJ59_10465 [pstS] (relation type not given).
* Nitrate/Nitrite/Cyanate is linked to the complex of AYJ59_01590 [nrtC] + AYJ59_01585 [nrtB] + AYJ59_01580 [nrtA] (relation type not given).
* Spermidine/Putrescine is linked to the complex of AYJ59_03250 [potA]/AYJ59_04220 [potA] + AYJ59_03255 [potB]/AYJ59_04225 [potB] + AYJ59_03260 [potC]/AYJ59_04230 [potC] + AYJ59_03245 [potD]/AYJ59_04215 [potD] (relation type not given).
* Fe3+ is linked to the complex of AYJ59_09995 [afuC] + AYJ59_10005 [afuB] + AYJ59_10000 [afuA] (relation type not given).
* Molybdate is linked to the complex of AYJ59_02540 [modC]/AYJ59_03510 [modC] + AYJ59_02535 [modB]/AYJ59_03505 [modB] + AYJ59_00110 [modA]/AYJ59_02530 [modA]/AYJ59_03500 [modA] (relation type not given).
* Lipoprotein is linked to the complex of AYJ59_07435 [lolD] + AYJ59_07440 [lolC_E_F] (relation type not given).
* Lipopolysaccharide is linked to the complex of AYJ59_08380 [lptB] + AYJ59_04565 [lptG] + AYJ59_04560 [lptF] (relation type not given).
* Phospholipid is linked to the complex of AYJ59_08350 [mlaF] + AYJ59_08345 [mlaE] + AYJ59_08335 [mlaC] + AYJ59_08340 [mlaD] + AYJ59_08330 [mlaB] (relation type not given).
* Zinc cation is linked to the complex of AYJ59_10275 [znuC] + AYJ59_10280 [znuB] + AYJ59_10270 [znuA] (relation type not given).
* Zinc cation/Manganese/Fe2+ is linked to the complex of AYJ59_01100 [troB] + AYJ59_01110 [troD] + AYJ59_01105 [troC] + AYJ59_01095 [troA] (relation type not given).

[Genes]
* AYJ59_01580: nitrate ABC transporter substrate-binding protein [K15576]
* AYJ59_01585: nitrate ABC transporter permease [K15577]
* AYJ59_01590: nitrate/sulfonate/bicarbonate ABC transporter ATP-binding protein [K15578; EC 7.3.2.4]
* AYJ59_00110: hypothetical protein [K02020]
* AYJ59_02530: molybdenum ABC transporter substrate-binding protein [K02020]
* AYJ59_03500: molybdenum ABC transporter substrate-binding protein [K02020]
* AYJ59_02535: molybdenum ABC transporter permease [K02018]
* AYJ59_03505: molybdenum ABC transporter permease [K02018]
* AYJ59_02540: molybdenum ABC transporter ATP-binding protein [K02017; EC 7.3.2.5]
* AYJ59_03510: molybdenum ABC transporter ATP-binding protein [K02017; EC 7.3.2.5]
* AYJ59_10000: ABC transporter substrate-binding protein [K02012]
* AYJ59_10005: ABC transporter permease [K02011]
* AYJ59_09995: ABC transporter [K02010; EC 7.2.2.7]
* AYJ59_03245: spermidine/putrescine ABC transporter substrate-binding protein [K11069]
* AYJ59_04215: spermidine/putrescine ABC transporter substrate-binding protein [K11069]
* AYJ59_03260: spermidine/putrescine ABC transporter permease [K11070]
* AYJ59_04230: spermidine/putrescine ABC transporter permease [K11070]
* AYJ59_03255: spermidine/putrescine ABC transporter permease [K11071]
* AYJ59_04225: spermidine/putrescine ABC transporter permease [K11071]
* AYJ59_03250: Fe3+/spermidine/putrescine ABC transporter ATP-binding protein [K11072; EC 7.6.2.11]
* AYJ59_04220: Fe3+/spermidine/putrescine ABC transporter ATP-binding protein [K11072; EC 7.6.2.11]
* AYJ59_08335: toluene tolerance protein [K07323]
* AYJ59_08340: outer membrane lipid asymmetry maintenance protein MlaD [K02067]
* AYJ59_08345: ABC transporter permease [K02066]
* AYJ59_08330: hypothetical protein [K07122]
* AYJ59_08350: ABC transporter ATP-binding protein [K02065]
* AYJ59_10465: phosphate-binding protein [K02040]
* AYJ59_10500: phosphate ABC transporter permease [K02037]
* AYJ59_10495: phosphate ABC transporter permease [K02038]
* AYJ59_10490: phosphate ABC transporter ATP-binding protein [K02036; EC 7.3.2.1]
* AYJ59_10270: hypothetical protein [K09815]
* AYJ59_10280: hypothetical protein [K09816]
* AYJ59_10275: zinc ABC transporter ATP-binding protein [K09817; EC 7.2.2.20]
* AYJ59_01095: manganese transporter [K11707]
* AYJ59_01105: zinc ABC transporter permease [K11708]
* AYJ59_01110: iron ABC transporter [K11709]
* AYJ59_01100: peptide transporter [K11710; EC 7.2.2.5]
* AYJ59_07440: cell division protein FtsX [K09808]
* AYJ59_07435: lipoprotein ABC transporter ATP-binding protein [K09810; EC 7.6.2.-]
* AYJ59_04560: LPS export ABC transporter permease LptF [K07091]
* AYJ59_04565: LPS export ABC transporter permease LptG [K11720]
* AYJ59_08380: LPS export ABC transporter ATP-binding protein [K06861; EC 7.5.2.5]
* AYJ59_05735: lipid
* AYJ59_12120: ABC transporter [K12541]
